Hydrogen sulfide biosynthesis in Alkalimonas amylolytica

Class: Sulfur metabolism. Proteins placed by automatic annotation (unreviewed entries).

Sub-pathway: sulfite from sulfate
Step 1 of 3: sulfate adenylyltransferase (EC 2.7.7.4). Genes: cysD (SAMN04488051_102440, A0A1H3ZZS9), cysN (SAMN04488051_102439, A0A1H4A057), cysN (SAMN04488051_105158, A0A1H4DB01), cysD (SAMN04488051_105159, A0A1H4DBH9)
  sulfate + ATP + H(+) = adenosine 5'-phosphosulfate + diphosphate [RHEA:18133]
Step 2 of 3: adenylyl-sulfate kinase (EC 2.7.1.25). Genes: cysC (SAMN04488051_102437, A0A1H3ZZH8), cysC (SAMN04488051_105156, A0A1H4DAV4)
  adenosine 5'-phosphosulfate + ATP = 3'-phosphoadenylyl sulfate + ADP + H(+) [RHEA:24152]
Step 3 of 3: phosphoadenylyl-sulfate reductase (thioredoxin) (EC 1.8.4.8). Genes: cysH (SAMN04488051_105170, A0A1H4DBJ1)
  [thioredoxin]-disulfide + sulfite + adenosine 3',5'-bisphosphate + 2 H(+) = [thioredoxin]-dithiol + 3'-phosphoadenylyl sulfate [RHEA:11724]

Sub-pathway: hydrogen sulfide from sulfite (NADPH route)
Step 1 of 1: assimilatory sulfite reductase (NADPH) (EC 1.8.1.2). Genes: SAMN04488051_105172 (A0A1H4DBW0), cysI (SAMN04488051_105171, A0A1H4DC86)
  hydrogen sulfide + 3 NADP(+) + 3 H2O = sulfite + 3 NADPH + 4 H(+) [RHEA:13801]
